# External stimuli response > salinity > gibberellin-abscisic acid signalling pathways crosstalk > transcription factor (DELLA)

Organism: Ceratophyllum demersum
Source: MapMan bin assignment (PLAZA 5.0)

Genes assigned to this bin (2):
- CDE05G0205
- CDE05G3464

Identifier: 26.6.2.1
Parent bin: External stimuli response > salinity > gibberellin-abscisic acid signalling pathways crosstalk
